# IGF2R
Organism: Callithrix jacchus

Ligands in cell-cell communication lists:
1. CCN2: listed by ConnectomeDB2025; inferred from the human pair; PMID 22511630
2. GZMB: listed by ConnectomeDB2025; inferred from the human pair; PMID 11081635
3. IGF2: listed by ConnectomeDB2025; inferred from the human pair; PMID 2964083, 7797478
4. PLAUR: listed by ConnectomeDB2025; inferred from the human pair; PMID 9566979
5. PLG: listed by ConnectomeDB2025; inferred from the human pair; PMID 12189157, 21273553